folate polyglutamylation II

Organism: Quercus suber
Source: CorkoakCyc enzyme list, placed on PMN pathways by enzyme name (computationally predicted pathway/genome database)

Identifier: PWY-2161B-PMN
Pathway class: Folate Biosynthesis
Linked pathways: tetrahydrofolate biosynthesis II

Summary (from the reference record of this pathway):
General background: Folates represent key compounds involved in one-carbon metabolism including the biosynthesis of methionine, purines, thymidylate and panthotenate [PMID 11337394]. In general, tetrahydrofolates have a γ-linked polyglutamyl tail with up to seven residues linked to the first glutamate which are subject to ongoing synthesis and turnover [PMID 11960743]. The polyglutamyl tail has been discussed as critical pre-condition for enzyme activity; whereas in contrast to that most carriers prefer monoglutamates [PMID 11310973] About the pathway: There are two enzymes involved in this pathway, the folylpolyglutamate synthase that catalyzes the conversion of folates to polyglutamates and the γ-glutamyl hydrolase (also referred to as pteroyl-γ-glutamyl hydrolase that catalyzes the opposite reaction. Both folypolylglutamate synthase and γ-glutamyl hydrolase exist in Arabidopsis as small gene families. Three cDNA's encoded for folylpolyglutamate synthetase activity (FPGS) but did not exhibit any dihydrofolate synthetase activity (DHFS). The FPGS in generating the polyglutamylated isoforms prevent the transport of unconjugated tetrahydrofolates and process their cell-compartment-dependent biosynthesis [PMID 11752472]. The γ-glutamyl hydrolase has been shown to exist in Arabidopsis in a small family of genes that are tandemly arranged on chromosome 1. Two out of those three genes encoding for the hydrolase have been recombinant expressed and partially characterized in E. coli. They differ in terms of their cleavage pattern indicating that they may complement each other in hydrolyzing the polyglutamyl tail in vivo [PMID 15961386]. It is also interesting to notice the finding that folate deglutamylation may occur extracellularly in plants although the physiological meaning remains to be determined [PMID 8912628].

Reactions in order:
1. a tetrahydrofolate + n-1 H2O => 5,6,7,8-tetrahydrofolate + n-1 L-glutamate (EC 3.4.19.9; RXN-3741)
   enzyme: Folatepolyglutamate(n), encoded by LOC112014043
   follows step 2
2. a folylpolyglutamate(n) + L-glutamate + ATP => a folylpolyglutamate(n) + phosphate + ADP (EC 6.3.2.17; RXN-3742)
   enzyme: Tetrahydrofolate synthase, encoded by LOC111991696, LOC112006762, LOC111995980, LOC111995981, LOC111997419, LOC111997641

Genes (7): LOC112014043, LOC111991696, LOC112006762, LOC111995980, LOC111995981, LOC111997419, LOC111997641
